A KEGG organism pathway
Organism: Kaistella sp. 97-N-M2 (Prokaryotes > Bacteria > Bacteroidota > Kaistella)
Genes are placed on KEGG's reference pathway by orthology. The organism may not use every step.
Only part of this genome's gene assignments is listed here.

Reaction sequence 1 (genes listed for only part of it):
1) L-Aspartate => Iminoaspartate. L-Aspartate + Oxygen <=> Iminoaspartate + Hydrogen peroxide (R00481, EC 1.4.3.16). Catalysed by L-aspartate oxidase: nadB (L0B70_04650).
2) Iminoaspartate => Quinolinate. Quinolinate + 2 H2O + Orthophosphate <=> Iminoaspartate + Glycerone phosphate (R04292, EC 2.5.1.72). Catalysed by quinolinate synthase: nadA (L0B70_07645).
3) Quinolinate => Nicotinate D-ribonucleotide. Nicotinate D-ribonucleotide + Diphosphate + CO2 <=> Quinolinate + 5-Phospho-alpha-D-ribose 1-diphosphate (R03348, EC 2.4.2.19). Catalysed by nicotinate-nucleotide pyrophosphorylase (carboxylating): nadC (L0B70_04660).
4) Nicotinate D-ribonucleotide <=> Deamino-NAD+. Reaction R03005.
5) Deamino-NAD+ => NAD+. ATP + Deamino-NAD+ + Ammonia <=> AMP + Diphosphate + NAD+ (R00189, EC 6.3.1.5). Catalysed by NAD+ synthase: nadE (L0B70_02465).

Further reactions:
  Nicotinate D-ribonucleotide <=> Nicotinate. Nicotinate D-ribonucleotide + Diphosphate + ADP + Orthophosphate <=> Nicotinate + 5-Phospho-alpha-D-ribose 1-diphosphate + ATP + H2O + H+ (R01724, EC 6.3.4.21). Catalysed by nicotinate phosphoribosyltransferase: pncB (L0B70_03815).
  Nicotinate D-ribonucleotide => Nicotinate D-ribonucleoside. Nicotinate D-ribonucleotide + H2O <=> Nicotinate D-ribonucleoside + Orthophosphate (R03346, EC 3.1.3.5). Catalysed by 5'/3'-nucleotidase: surE (L0B70_05700).
  Nicotinate D-ribonucleoside <=> Nicotinate. Nicotinate D-ribonucleoside + Orthophosphate <=> Nicotinate + alpha-D-Ribose 1-phosphate + H+ (R02295, EC 2.4.2.1). Catalysed by purine-nucleoside phosphorylase: deoD (L0B70_06890).
  Nicotinamide => Nicotinate. Nicotinamide + H2O <=> Nicotinate + Ammonia (R01268, EC 3.5.1.19). Catalysed by nicotinamidase/pyrazinamidase: pncA (L0B70_13295).
  Nicotinamide D-ribonucleotide => Nicotinamide-beta-riboside. Nicotinamide D-ribonucleotide + H2O <=> Nicotinamide-beta-riboside + Orthophosphate (R02323, EC 3.1.3.5). Catalysed by 5'/3'-nucleotidase: surE.
  Nicotinamide-beta-riboside <=> Nicotinamide. Nicotinamide-beta-riboside + Orthophosphate <=> Nicotinamide + alpha-D-Ribose 1-phosphate (R02294, EC 2.4.2.1). Catalysed by purine-nucleoside phosphorylase: deoD.

Name of this pathway: Nicotinate and nicotinamide metabolism - Kaistella sp. 97-N-M2
KEGG pathway kaq00760
Class: Metabolism > Metabolism of cofactors and vitamins
